L-proline biosynthesis in Desulfovibrio porci

Class: Amino-acid biosynthesis. Proteins placed by automatic annotation (unreviewed entries).

Sub-pathway: L-glutamate 5-semialdehyde from L-glutamate
Step 1 of 2: glutamate 5-kinase (EC 2.7.2.11). Genes: proB (FYJ44_02955, A0A6L5XIT8)
  L-glutamate + ATP = L-glutamyl 5-phosphate + ADP [RHEA:14877]
Step 2 of 2: glutamate-5-semialdehyde dehydrogenase (EC 1.2.1.41). Genes: proA (FYJ44_11465, A0A6L5XNA9)
  L-glutamate 5-semialdehyde + phosphate + NADP(+) = L-glutamyl 5-phosphate + NADPH + H(+) [RHEA:19541]

Sub-pathway: L-proline from L-glutamate 5-semialdehyde
Step 1 of 1: pyrroline-5-carboxylate reductase (EC 1.5.1.2). Genes: proC (FYJ44_05250, A0A6L5XJU5), proC (FYJ44_12405, A0A6L5XNG0)
  L-proline + NADP(+) = (S)-1-pyrroline-5-carboxylate + NADPH + 2 H(+) [RHEA:14109]
  L-proline + NAD(+) = (S)-1-pyrroline-5-carboxylate + NADH + 2 H(+) [RHEA:14105]
